# Vitamin B6 metabolism - Arthrobacter zhaoxinii
KEGG pathway azx00750
Organism: Arthrobacter zhaoxinii (Prokaryotes > Bacteria > Actinomycetota > Arthrobacter)
Derived from the reference map by orthology, which does not show that the pathway is active here.
Class: Metabolism > Metabolism of cofactors and vitamins

Reactions:
- 2-Oxo-3-hydroxy-4-phosphobutanoate <=> O-Phospho-4-hydroxy-L-threonine. O-Phospho-4-hydroxy-L-threonine + 2-Oxoglutarate <=> 2-Oxo-3-hydroxy-4-phosphobutanoate + L-Glutamate (R05085, EC 2.6.1.52). Catalysed by phosphoserine aminotransferase: serC (N2K95_02865).
- Pyridoxine phosphate => Pyridoxal phosphate. Pyridoxine phosphate + Oxygen <=> Hydrogen peroxide + Pyridoxal phosphate (R00278, EC 1.4.3.5). Catalysed by pyridoxamine 5'-phosphate oxidase: N2K95_05880.
- O-Phospho-4-hydroxy-L-threonine => 4-Hydroxy-L-threonine. O-Phospho-4-hydroxy-L-threonine + H2O <=> 4-Hydroxy-L-threonine + Orthophosphate (R05086, EC 4.2.3.1). Catalysed by threonine synthase: thrC (N2K95_11145).
- Pyridoxine <=> Pyridoxal. Pyridoxine + NADP+ <=> Pyridoxal + NADPH + H+ (R01708, EC 1.1.1.65). Catalysed by pyridoxine 4-dehydrogenase: N2K95_01505, N2K95_03745.
- Pyridoxal => Pyridoxal phosphate. ATP + Pyridoxal <=> ADP + Pyridoxal phosphate (R00174, EC 2.7.1.35). Catalysed by pyridoxine kinase: thiD (N2K95_01750).
- Pyridoxine <=> Pyridoxal. Pyridoxine + Oxygen <=> Pyridoxal + Hydrogen peroxide (R01711, EC 1.4.3.5). Catalysed by pyridoxamine 5'-phosphate oxidase: N2K95_05880.
- Pyridoxine => Pyridoxine phosphate. ATP + Pyridoxine <=> ADP + Pyridoxine phosphate (R01909, EC 2.7.1.35). Catalysed by pyridoxine kinase: thiD.
- Pyridoxamine phosphate => Pyridoxal phosphate. Pyridoxamine phosphate + H2O + Oxygen <=> Pyridoxal phosphate + Ammonia + Hydrogen peroxide (R00277, EC 1.4.3.5). Catalysed by pyridoxamine 5'-phosphate oxidase: N2K95_05880.
- Pyridoxamine <=> Pyridoxal. Pyridoxamine + H2O + Oxygen <=> Pyridoxal + Ammonia + Hydrogen peroxide (R01710, EC 1.4.3.5). Catalysed by pyridoxamine 5'-phosphate oxidase: N2K95_05880.
- Pyridoxamine => Pyridoxamine phosphate. ATP + Pyridoxamine <=> ADP + Pyridoxamine phosphate (R02493, EC 2.7.1.35). Catalysed by pyridoxine kinase: thiD.
